MapMan bin: Cell cycle organisation > mitosis and meiosis > meiotic recombination > meiotic double strand break processing > regulatory protein for RAD50 nuclear import (PHS1)
Species: Schrenkiella parvula
Database: MapMan bin assignment (PLAZA 5.0)
Identifier: 13.3.5.3.2
Parent bin: Cell cycle organisation > mitosis and meiosis > meiotic recombination > meiotic double strand break processing

Genes assigned to this bin (1):
- Sp1g09410
